UDP-alpha-D-glucuronate biosynthesis in Streptomyces colonosanans

Class: Nucleotide-sugar biosynthesis. Proteins placed by automatic annotation (unreviewed entries).

Sub-pathway: UDP-alpha-D-glucuronate from UDP-alpha-D-glucose
Step 1 of 1: UDP-glucose 6-dehydrogenase (EC 1.1.1.22). Genes: BIV24_18565 (A0A1S2P8Y6)
  UDP-alpha-D-glucose + 2 NAD(+) + H2O = UDP-alpha-D-glucuronate + 2 NADH + 3 H(+) [RHEA:23596]
